One subsystem of EMBL GEMs Bacteroides faecichinchillae JCM 17102, a genome-scale metabolic model of Bacteroides faecichinchillae JCM 17102: 4 reactions and 4 genes.
The model file names no subsystems; reactions are grouped by the subsystem or pathway that their identifiers have in BiGG, VMH, KEGG or MetaCyc, so a group may be only a fragment of its pathway.

1. DCMP deaminase, EC 3.5.4.12
   DCMP + H+ + H2O <=> DUMP + Ammonium  (cytosol)
   Genes: WP_025074304.1

2. ITP:cytidine 5'-phosphotransferase, EC 2.7.1.48
   Cytidine + ITP => CMP + H+ + IDP  (cytosol)
   Genes: WP_025075883.1

3. Nucleoside-triphosphatase (UTP), EC 3.6.1.5
   H2O + UTP => H+ + Phosphate + UDP  (cytosol)
   Genes: WP_025076446.1

4. Uridine kinase (ITP:Uridine), EC 2.7.1.48
   ITP + Uridine => H+ + IDP + UMP  (cytosol)
   Genes: WP_025075224.1 or WP_025075883.1

Subsystem: Pyrimidine metabolism